O-Antigen repeat unit biosynthesis - Hyphomonadaceae bacterium UKL13-1
KEGG pathway hbc00542
Organism: Hyphomonadaceae bacterium UKL13-1 (Prokaryotes > Bacteria > Alphaproteobacteria > unclassified Hyphomonadaceae)
The steps and any description are KEGG's general ones. This genome's genes are matched to them by orthology.
Class: Metabolism > Glycan biosynthesis and metabolism

O-antigen is a repetitive glycan polymer synthesized as the most variable part in the lipopolysaccharide (LPS) biosynthesis (map00541). Structural diversity of O-antigen repeat units results from genetic diversity as summarized here for completely sequenced Escherichia coli genomes, many of which are for pathogenic strains.

Genes:
* AEM38_08580: hypothetical protein [K02851; EC 2.7.8.33, 2.7.8.35]
